# Calcium signaling pathway - Epinephelus lanceolatus (giant grouper)
KEGG pathway ely04020
Organism: Epinephelus lanceolatus (giant grouper) (Eukaryotes > Animals > Fishes > other Teleostei)
Projected from a reference pathway through KEGG orthologs, so not all of it need apply to this organism.
Class: Environmental Information Processing > Signal transduction

Interactions and regulation (reference wiring, genes placed by orthology):
  Key: -> activation, -| inhibition, => induced expression, =| repressed expression, --- binding, -+- dissociation, ..> indirect effect, -/- lost interaction, ... state change.
  slc8a4b group (slc8a4b, slc8a4a, slc8a1b, slc8a1a, slc8a2b, slc8a2a, slc8a3) is linked to Sodium cation and Calcium cation (relation type not given)
  Calcium cation is linked to plcd3b group (plcd3b, plcd4a, plcd4b, plcd1a, plcd3a, 117272413 [PLCD]) and mcu (relation type not given)
  plcd3b group is linked to itpr1b group (itpr1b, itpr2, itpr3, 117256214 [ITPR1]) via D-myo-Inositol 1,4,5-trisphosphate
  plcd3b group is linked to prkcaa group (prkcaa, prkcab, prkcbb, prkcg, 117254945 [PRKCB]) via Diacylglycerol
  itpr1b group is linked to Calcium cation (relation type not given)
  prkcaa group is linked to Calcium cation (relation type not given)
  chrm3b group (chrm3b, chrm3a, chrm5a, chrm5b, adrb1, adrb2a, adrb2b, adrb3a, drd1a, drd1b, hrh2b, hrh2a, htr4, htr5ab, htr6, htr7c, adora2aa, adora2ab, adora2b, drd5a, 117255140 [DRD1], 117256029 [HTR4], si:dkey-247m21.3, 117247960 [HTR7], 117247961 [HTR7], 117247637 [DRD5], 117248687 [DRD5]) -> gnas group (gnas, gnal2, 117257069 [GNAS], 117265048 [GNAL])
  gnas group -> adcy2b group (adcy2b, adcy2a, adcy3a, adcy3b, adcy7, adcy8, adcy9a, adcy9b, 117254244 [ADCY1], 117272452 [ADCY1], 117250016 [ADCY8], si:dkey-206f10.1)
  adcy2b group is linked to prkacba group (prkacba, prkacab, prkacaa, prkacbb) via 3',5'-Cyclic AMP
  prkacba group -| pln2 (phosphorylation)
  pln2 -| atp2a1l group (atp2a1l, atp2a2a, atp2a3, atp2a1, atp2a2b, si:dkey-28b4.8)
  atp2a1l group is linked to Calcium cation (relation type not given)
  atp2b1a group (atp2b1a, atp2b2, atp2b3b, 117256551 [ATP2B], 117262414 [ATP2B]) is linked to Calcium cation (relation type not given)
  stim1a group (stim1a, stim2a, stim2b, 117271015 [STIM1]) -> orai1b/orai2/117253138 [ORAI1]
  orai1b/orai2/117253138 [ORAI1] is linked to Calcium cation (relation type not given)
  sln -| atp2a1l group
  The complex of vdac1 group (vdac1, vdac2, vdac3, 117247157 [VDAC2], 117269185 [VDAC3]) + ppifb/ppifa + slc25a4/slc25a5/117268805 [SLC25A4S] is linked to Calcium cation (relation type not given)
  tnnc1a group (tnnc1a, tnnc2.1, tnnc2.2, 117258686 [TNNC1]) is linked to Calcium cation (relation type not given)
  cacna1c group (cacna1c, cacna1da, cacna1db, cacna1fb, cacna1fa, 117251027 [CACNA1S], 117258405 [CACNA1S]) is linked to Calcium cation (relation type not given)
  cacna1c group -> ryr1b group (ryr1b, ryr2a, ryr2b, ryr3, 117267084 [RYR1], 117267239 [RYR3])
  ryr1b group is linked to Calcium cation (relation type not given)
  cacna1ab group (cacna1ab, cacna1aa, cacna1ba, cacna1bb, cacna1ea, 117271803 [CACNA1E]) is linked to Calcium cation (relation type not given)
  cacna1g group (cacna1g, cacna1ha, cacna1ia, 117255300 [CACNA1I]) is linked to Calcium cation (relation type not given)
  chrna8 group (chrna8, chrna11, chrna7a, grin1b, grin1a, grin2aa, grin2bb, grin2ba, grin2ca, grin2da, grin2db, grin3a, grin3bb, grin3ba, p2rx1, p2rx2, p2rx3b, p2rx3a, p2rx4b, p2rx5, p2rx7, 117261107 [CHRNA7], 117262630 [CHRNA7], 117263394 [CHRNA7], 117265585 [CHRNA7], 117246681 [GRIN2C], 117259081 [P2RX5]) is linked to Calcium cation (relation type not given)
  phkg2 group (phkg2, phkg1a, phka1a, phka2, phkb) --- calm2a group (calm2a, calm3a, calml4b, calm1a, 117250832 [CALM], 117251861 [CALM], 117256979 [CALM], 117270599 [CALM])
  calm2a group -> mylk4b group (mylk4b, mylka, mylk5, mylk4a, 117246727 [MYLK]); pde1a group (pde1a, pde1ca, pde1cb, 117256185 [PDE1]); adcy3a group (adcy3a, adcy3b, adcy8, 117254244 [ADCY1], 117272452 [ADCY1], 117250016 [ADCY8], si:dkey-206f10.1)
  calm2a group is linked to Calcium cation (relation type not given)
  calm2a group --- nos1
  ppp3cca group (ppp3cca, ppp3ccb, ppp3ca, ppp3r1b, 117261048 [PPP3C], 117272656 [PPP3C], 117248246 [PPP3R], 117250420 [PPP3R]) --- calm2a group
  ppp3cca group -> nfatc1 group (nfatc1, nfatc2b, nfatc2a, nfatc3a, nfatc4, 117265565 [NFATC1], 117266142 [NFATC1], 117261590 [NFATC3]); tfeb (dephosphorylation)
  camk1da group (camk1da, camk1b, camk1a, camk1gb, camk1db, camk2d1, camk2g2, camk2b1, camk2d2, camk2a, camk2b2, 117257426 [CAMK1], 117247050 [CAMK2], si:ch73-60h1.1) --- calm2a group
  egf group (egf, tgfa, pdgfaa, pdgfab, pdgfba, pdgfd, pdgfc, fgf1a, fgf2, fgf8a, fgf10b, fgf17, fgf7, fgf5, fgf22, fgf8b, fgf3, fgf4, fgf24, fgf18a, fgf16, fgf20b, fgf10a, fgf19, fgf23, vegfba, vegfab, vegfd, vegfc, ngfb, ngfa, hgfa, hgfb, mst1, gdnfa, 117265400 [FGF1], 117249536 [FGF], 117255726 [FGF], 117260810 [FGF], 117261739 [FGF], 117247672 [FGF21], 117261611 [FGF23], 117266063 [VEGFA], 117254787 [VEGFC_D], 117252964 [GDNF]) -> egfra group (egfra, erbb2, erbb3a, erbb3b, erbb4b, pdgfra, pdgfrb, fgfr1a, fgfr2, fgfr3, fgfr4, kdrl, flt1, flt4, kdr, ntrk1, ntrk2a, ntrk2b, ntrk3b, met, mst1rb, ret, 117264749 [EGFR], 117249751 [ERBB4], 117270921 [PDGFRB], 117269626 [FGFR1], 117251295 [NTRK3], 117257263 [MST1R])
  egfra group -> plcg1 group (plcg1, plcg2, 117253479 [PLCG1], 117250944 [PLCG2])
  plcg1 group is linked to itpr1b group via D-myo-Inositol 1,4,5-trisphosphate
  plcg1 group is linked to prkcaa group via Diacylglycerol
  f2r group (f2r, bdkrb2, bdkrb1, chrm2a, chrm3b, chrm3a, adra1aa, adra1ab, adra1d, hrh1, htr2cl1, htr2aa, htr2b, agtr1b, grpr, cckbra, cckbrb, cckar, ednraa, ednrbb, ednrba, ntsr1, tacr1a, tacr1b, tacr2, tacr3l, tacr3a, avpr1aa, oxtrb, oxtra, lhcgr, ptger1c, ptger3, ptgfr, tbxa2r, ptafr, trhr2, trhrb, trhra, ltb4r2b, cysltr3, cysltr1, grm1b, grm1a, grm5b, grm5a, 117269162 [F2R], 117267148 [BDKRB2], 117267153 [BDKRB2], 117267532 [BDKRB2], si:dkey-63b1.1, 117262028 [CHRM2], 117260654 [ADRA1B], 117270361 [ADRA1B], 117251702 [GRPR], 117249806 [CXCR4], 117271758 [CXCR4], 117245876 [EDNRA], 117260464 [EDNRB], 117249002 [AVPR1A], 117248306 [LHCGR], 117255093 [PTGER1], 117267904 [PTGER1], 117258671 [TRHR]) -> gna11b group (gna11b, gna15.1, 117252448 [GNAQ], 117269641 [GNAQ], 117253564 [GNA11], 117252730 [GNA14])
  gna11b group -> plcb3 group (plcb3, plcb2, plcb1l, plcb4b, 117247302 [PLCB])
  plcb3 group is linked to itpr1b group via D-myo-Inositol 1,4,5-trisphosphate
  plcb3 group is linked to prkcaa group via Diacylglycerol
  plce1 is linked to itpr1b group via D-myo-Inositol 1,4,5-trisphosphate
  plce1 is linked to prkcaa group via Diacylglycerol
  plce1 is linked to 3',5'-Cyclic AMP (relation type not given)
  117262420 [PLCZ] is linked to itpr1b group via D-myo-Inositol 1,4,5-trisphosphate
  117262420 [PLCZ] is linked to prkcaa group via Diacylglycerol
  casq1a/casq1b/117249871 [CASQ2] --- the complex of 117270345 [TRDN] + ryr1b group
  ptk2bb/117255568 [PTK2B] is linked to Calcium cation (relation type not given)
  117264480 [CD38] group (117264480 [CD38], 117264955 [CD38], 117265032 [CD38], 117265088 [CD38]) is linked to ryr1b group via Cyclic ADP-ribose
  117264480 [CD38] group is linked to ATP and NADH (relation type not given)
  117264480 [CD38] group is linked to tpcn1/tpcn2 via Nicotinic acid adenine dinucleotide phosphate
  tpcn1/tpcn2 is linked to Calcium cation (relation type not given)
  sphk2/sphk1 is linked to Sphingosine 1-phosphate (relation type not given)
  1-Phosphatidyl-1D-myo-inositol 3,5-bisphosphate is linked to tpcn1/tpcn2 and mcoln1a group (mcoln1a, mcoln2, mcoln3b, mcoln3a, 117267839 [MCOLN1]) (relation type not given)
  mcoln1a group is linked to Calcium cation (relation type not given)
  itpkca group (itpkca, itpkcb, itpka, itpkb, si:ch73-22a13.3) is linked to Calcium cation (relation type not given)

Genes:
  phkg2 (117246647): phosphorylase b kinase gamma catalytic chain, liver/testis isoform [K00871; EC 2.7.11.19]
  phkg1a (117260119): phosphorylase kinase, gamma 1a (muscle) [K00871; EC 2.7.11.19]
  117246727: myosin light chain kinase, smooth muscle-like [K00907; EC 2.7.11.18]
  mylk4b (117247106): myosin light chain kinase 2, skeletal/cardiac muscle isoform X1 [K00907; EC 2.7.11.18]
  mylka (117251242): myosin light chain kinase, smooth muscle isoform X1 [K00907; EC 2.7.11.18]
  mylk5 (117268957): myosin light chain kinase, smooth muscle isoform X1 [K00907; EC 2.7.11.18]
  mylk4a (117272282): myosin light chain kinase 3 isoform X1 [K00907; EC 2.7.11.18]
  itpkca (117245927): inositol-trisphosphate 3-kinase C [K00911; EC 2.7.1.127]
  itpkcb (117259423): inositol-trisphosphate 3-kinase Cb [K00911; EC 2.7.1.127]
  si:ch73-22a13.3 (117260061): inositol-trisphosphate 3-kinase B [K00911; EC 2.7.1.127]
  itpka (117266794): inositol-trisphosphate 3-kinase A [K00911; EC 2.7.1.127]
  itpkb (117270835): inositol-trisphosphate 3-kinase B isoform X1 [K00911; EC 2.7.1.127]
  117253479: phosphatidylinositol phospholipase C, gamma-1 [K01116; EC 3.1.4.11]
  plcg1 (117258827): 1-phosphatidylinositol 4,5-bisphosphate phosphodiesterase gamma-1 [K01116; EC 3.1.4.11]
  117264480: ADP-ribosyl cyclase/cyclic ADP-ribose hydrolase 1-like [K01242; EC 3.2.2.6, 2.4.99.20]
  117264955: ADP-ribosyl cyclase/cyclic ADP-ribose hydrolase 1-like [K01242; EC 3.2.2.6, 2.4.99.20]
  117265032: ADP-ribosyl cyclase/cyclic ADP-ribose hydrolase 1-like isoform X1 [K01242; EC 3.2.2.6, 2.4.99.20]
  117265088: ADP-ribosyl cyclase/cyclic ADP-ribose hydrolase 1-like [K01242; EC 3.2.2.6, 2.4.99.20]
  calm2a (117248328): calmodulin 2a (phosphorylase kinase, delta) [K02183]
  117250832: calmodulin-like protein 4 [K02183]
  117251861: calmodulin-like protein 4 [K02183]
  117256979: calglandulin-like [K02183]
  calm3a (117259781): calmodulin 3a (phosphorylase kinase, delta) [K02183]
  calml4b (117261975): calmodulin-like protein 4 [K02183]
  calm1a (117267056): calmodulin-1a [K02183]
  117270599: calmodulin-1 isoform X1 [K02183]
  ngfb (117256545): nerve growth factor, beta [K02582]
  ngfa (117257751): nerve growth factor, beta [K02582]
  prkcaa (117255414): protein kinase C, alpha, a isoform X1 [K02677; EC 2.7.11.13]
  prkcab (117268354): protein kinase C alpha type isoform X1 [K02677; EC 2.7.11.13]
  ntrk1 (117265685): high affinity nerve growth factor receptor [K03176; EC 2.7.10.1]
  f2r (117252709): proteinase-activated receptor 1 [K03914]
  117269162: proteinase-activated receptor 1-like [K03914]
  bdkrb2 (117266939): B2 bradykinin receptor [K03916]
  117267148: B2 bradykinin receptor-like [K03916]
  117267153: bradykinin receptor B2 [K03916]
  117267532: B2 bradykinin receptor-like isoform X1 [K03916]
  bdkrb1 (117267581): B1 bradykinin receptor [K03916]
  si:dkey-63b1.1 (117270666): B2 bradykinin receptor [K03916]
  chrm2a (117249107): muscarinic acetylcholine receptor M2a [K04130]
  117262028: muscarinic acetylcholine receptor M2-like [K04130]
  chrm3b (117247471): muscarinic acetylcholine receptor M3 [K04131]
  chrm3a (117248160): muscarinic acetylcholine receptor M3 [K04131]
  chrm5a (117266904): muscarinic acetylcholine receptor M5a [K04133]
  chrm5b (117270696): muscarinic acetylcholine receptor M5b [K04133]
  adra1aa (117252356): adrenoceptor alpha 1Aa [K04135]
  adra1ab (117269515): alpha-1A adrenergic receptor isoform X1 [K04135]
  117260654: alpha-1A adrenergic receptor-like [K04136]
  117270361: alpha-1A adrenergic receptor-like [K04136]
  adra1d (117255024): alpha-1D adrenergic receptor [K04137]
  adrb1 (117246910): beta-1 adrenergic receptor [K04141]
  adrb2a (117261449): adrenoceptor beta 2, surface a [K04142]
  adrb2b (117262340): adrenoceptor beta 2, surface b [K04142]
  adrb3a (117251981): adrenoceptor beta 3a [K04143]
  117255140: D(1) dopamine receptor-like [K04144]
  drd1a (117260719): D(1) dopamine receptor [K04144]
  drd1b (117263235): dopamine receptor D1b [K04144]
  hrh1 (117257421): histamine H1 receptor [K04149]
  hrh2b (117246020): histamine receptor H2b [K04150]
  hrh2a (117261289): histamine receptor H2a [K04150]
  htr2cl1 (117246265): 5-hydroxytryptamine (serotonin) receptor 2C, G protein-coupled-like 1 [K04157]
  htr2aa (117251058): 5-hydroxytryptamine receptor 2A [K04157]
  htr2b (117254159): 5-hydroxytryptamine receptor 2B [K04157]
  117256029: 5-hydroxytryptamine receptor 4 [K04160]
  htr4 (117261280): 5-hydroxytryptamine receptor 4 [K04160]
  si:dkey-247m21.3 (117269425): 5-hydroxytryptamine receptor 4 [K04160]
  htr5ab (117264538): 5-hydroxytryptamine (serotonin) receptor 5A, genome duplicate b [K04161]
  htr6 (117257628): 5-hydroxytryptamine receptor 6 [K04162]
  117247960: 5-hydroxytryptamine receptor 7-like [K04163]
  117247961: 5-hydroxytryptamine receptor 7 [K04163]
  htr7c (117252327): 5-hydroxytryptamine receptor 7 [K04163]
  agtr1b (117264461): type-1 angiotensin II receptor [K04166]
  117251702: gastrin-releasing peptide receptor-like [K04169]
  grpr (117259848): gastrin-releasing peptide receptor [K04169]
  117249806: C-X-C chemokine receptor type 4-like [K04189]
  117271758: C-X-C chemokine receptor type 4-like [K04189]
  cckbra (117250125): cholecystokinin receptor [K04194]
  cckbrb (117250411): cholecystokinin receptor [K04194]
  cckar (117272743): cholecystokinin receptor type A [K04194]
  117245876: endothelin receptor type B-like isoform X1 [K04197]
  ednraa (117255503): endothelin receptor type Aa [K04197]
  ednrbb (117250860): endothelin receptor type B [K04198]
  117260464: endothelin receptor type B-like [K04198]
  ednrba (117271624): endothelin receptor Ba [K04198]
  ntsr1 (117258965): neurotensin receptor type 1 [K04211]
  tacr1a (117252139): tachykinin receptor 1a [K04222]
  tacr1b (117269299): tachykinin receptor 1b [K04222]
  tacr2 (117255112): substance-K receptor [K04223]
  tacr3l (117255767): tachykinin receptor 3-like [K04224]
  tacr3a (117255814): tachykinin receptor 3a [K04224]
  117249002: arg8-vasotocin receptor-like [K04226]
  avpr1aa (117262839): arginine vasopressin receptor 1Aa [K04226]
  oxtrb (117256503): LOW QUALITY PROTEIN: oxytocin receptor like [K04229]
  oxtra (117257087): oxytocin receptor [K04229]
  117248306: lutropin-choriogonadotropic hormone receptor-like [K04248]
  lhcgr (117248504): lutropin-choriogonadotropic hormone receptor [K04248]
  117255093: prostaglandin E2 receptor EP1 subtype-like [K04258]
  117267904: prostaglandin E2 receptor EP1 subtype-like [K04258]
  ptger1c (117268449): prostaglandin E receptor 1c (subtype EP1) [K04258]
  ptger3 (117254512): prostaglandin E2 receptor EP3 subtype [K04260]
  ptgfr (117254062): prostaglandin F2-alpha receptor [K04262]
  tbxa2r (117253396): thromboxane A2 receptor isoform X1 [K04264]
  adora2aa (117252381): adenosine A2a receptor a [K04266]
  adora2ab (117269244): adenosine A2a receptor b [K04266]
  adora2b (117270879): adenosine receptor A2b [K04267]
  ptafr (117266909): platelet-activating factor receptor [K04279]
  117258671: thyrotropin-releasing hormone receptor-like [K04282]
  trhr2 (117262084): thyrotropin releasing hormone receptor 2 [K04282]
  trhrb (117263438): thyrotropin-releasing hormone receptor b [K04282]
  trhra (117265309): thyrotropin-releasing hormone receptor [K04282]
  ltb4r2b (117271698): leukotriene B4 receptor 2b isoform X1 [K04297]
  cysltr3 (117245922): cysteinyl leukotriene receptor 2 isoform X1 [K04322]
  cysltr1 (117260786): cysteinyl leukotriene receptor 1 [K04322]
  cacna1ab (117254987): voltage-dependent calcium channel P/Q type alpha-1A [K04344]
  cacna1aa (117268021): voltage-dependent calcium channel P/Q type alpha-1A [K04344]
  prkacba (117254444): protein kinase, cAMP-dependent, catalytic, beta a isoform X1 [K04345; EC 2.7.11.11]
  prkacab (117255397): cAMP-dependent protein kinase catalytic subunit alpha [K04345; EC 2.7.11.11]
  prkacaa (117268372): protein kinase, cAMP-dependent, catalytic, alpha, genome duplicate a isoform X1 [K04345; EC 2.7.11.11]
  prkacbb (117271818): protein kinase, cAMP-dependent, catalytic, beta b isoform X1 [K04345; EC 2.7.11.11]
  ppp3cca (117253026): protein phosphatase 3, catalytic subunit, gamma isozyme, a isoform X1 [K04348; EC 3.1.3.16]
  117261048: serine/threonine-protein phosphatase 2B catalytic subunit alpha isoform-like isoform X1 [K04348; EC 3.1.3.16]
  ppp3ccb (117270165): protein phosphatase 3, catalytic subunit, gamma isozyme, b isoform X1 [K04348; EC 3.1.3.16]
  ppp3ca (117271708): serine/threonine-protein phosphatase 2B catalytic subunit alpha isoform isoform X1 [K04348; EC 3.1.3.16]
  117272656: serine/threonine-protein phosphatase 2B catalytic subunit alpha isoform isoform X1 [K04348; EC 3.1.3.16]
  egf (117260540): epidermal growth factor [K04357]
  fgf8a (117248051): fibroblast growth factor [K04358]
  117249536: fibroblast growth factor [K04358]
  fgf10b (117252928): fibroblast growth factor [K04358]
  fgf17 (117253001): fibroblast growth factor [K04358]
  fgf7 (117253047): fibroblast growth factor [K04358]
  fgf5 (117253233): fibroblast growth factor [K04358]
  fgf22 (117253401): fibroblast growth factor [K04358]
  fgf8b (117255666): fibroblast growth factor [K04358]
  117255726: fibroblast growth factor [K04358]
  fgf3 (117258928): fibroblast growth factor [K04358]
  fgf4 (117259626): fibroblast growth factor [K04358]
  fgf24 (117260630): fibroblast growth factor [K04358]
  fgf18a (117260663): fibroblast growth factor [K04358]
  fgf16 (117260728): fibroblast growth factor [K04358]
  fgf20b (117260758): fibroblast growth factor [K04358]
  117260810: fibroblast growth factor [K04358]
  117261739: fibroblast growth factor [K04358]
  fgf10a (117269905): fibroblast growth factor [K04358]
  pdgfaa (117255028): platelet-derived growth factor subunit A [K04359]
  pdgfab (117268594): platelet-derived growth factor subunit A [K04359]
  ntrk2a (117252134): neurotrophic tyrosine kinase, receptor, type 2a isoform X1 [K04360; EC 2.7.10.1]
  ntrk2b (117269771): LOW QUALITY PROTEIN: neurotrophic tyrosine kinase, receptor, type 2b [K04360; EC 2.7.10.1]
  117264749: melanoma receptor tyrosine-protein kinase-like [K04361; EC 2.7.10.1]
  egfra (117272055): epidermal growth factor receptor [K04361; EC 2.7.10.1]
  fgfr1a (117252130): fibroblast growth factor receptor 1-A isoform X1 [K04362; EC 2.7.10.1]
  117269626: fibroblast growth factor receptor 1-A-like [K04362; EC 2.7.10.1]
  pdgfra (117253552): platelet-derived growth factor receptor alpha [K04363; EC 2.7.10.1]
  nfatc1 (117264146): nuclear factor of activated T-cells, cytoplasmic 1 isoform X1 [K04446]
  117265565: nuclear factor of activated T-cells, cytoplasmic 1-like [K04446]
  117266142: nuclear factor of activated T-cells, cytoplasmic 1-like [K04446]
  camk2d1 (117246069): calcium/calmodulin-dependent protein kinase type II delta 1 chain isoform X1 [K04515; EC 2.7.11.17]
  117247050: calcium/calmodulin-dependent protein kinase type II subunit gamma-like isoform X1 [K04515; EC 2.7.11.17]
  camk2g2 (117248372): calcium/calmodulin-dependent protein kinase type II delta chain isoform X1 [K04515; EC 2.7.11.17]
  camk2b1 (117252481): calcium/calmodulin-dependent protein kinase (CaM kinase) II beta 1 isoform X1 [K04515; EC 2.7.11.17]
  camk2d2 (117256057): calcium/calmodulin-dependent protein kinase type II delta 2 chain isoform X1 [K04515; EC 2.7.11.17]
  camk2a (117265015): calcium/calmodulin-dependent protein kinase type II subunit alpha isoform X1 [K04515; EC 2.7.11.17]
  camk2b2 (117269440): calcium/calmodulin-dependent protein kinase type II subunit beta isoform X1 [K04515; EC 2.7.11.17]
  grm1b (117267639): metabotropic glutamate receptor 1b isoform X1 [K04603]
  grm1a (117271197): metabotropic glutamate receptor 1 isoform X1 [K04603]
  grm5b (117259111): metabotropic glutamate receptor 5b [K04604]
  grm5a (117270178): glutamate receptor, metabotropic 5a isoform X1 [K04604]
  117257069: guanine nucleotide-binding protein G(s) subunit alpha-like [K04632]
  gnas (117258383): guanine nucleotide-binding protein G(s) subunit alpha [K04632]
  117265048: guanine nucleotide-binding protein G(olf) subunit alpha [K04633]
  gnal2 (117272153): guanine nucleotide-binding protein G(olf) subunit alpha [K04633]
  117252448: guanine nucleotide-binding protein G(q) subunit alpha [K04634]
  117269641: guanine nucleotide-binding protein G(q) subunit alpha-like isoform X1 [K04634]
  117253564: guanine nucleotide-binding protein G(q) subunit alpha isoform X1 [K04635]
  gna11b (117267243): guanine nucleotide-binding protein subunit alpha-11b isoform X1 [K04635]
  117252730: guanine nucleotide-binding protein subunit alpha-14 [K04636]
  gna15.1 (117254093): guanine nucleotide-binding protein subunit alpha-15 [K04637]
  sphk2 (117265927): sphingosine kinase [K04718; EC 2.7.1.91]
  sphk1 (117268127): sphingosine kinase [K04718; EC 2.7.1.91]
  chrna8 (117255589): neuronal acetylcholine receptor subunit alpha-7 isoform X1 [K04809]
  117261107: nicotinic acetylcholine receptor alpha-7 [K04809]
  117262630: nicotinic acetylcholine receptor alpha-7 [K04809]
  chrna11 (117263253): cholinergic receptor, nicotinic, alpha 11 isoform X1 [K04809]
  117263394: nicotinic acetylcholine receptor alpha-7 [K04809]
  117265585: nicotinic acetylcholine receptor alpha-7 [K04809]
  chrna7a (117266581): nicotinic acetylcholine receptor alpha-7 [K04809]
  cacna1ba (117252457): voltage-dependent calcium channel N type alpha-1B [K04849]
  cacna1bb (117269803): voltage-dependent calcium channel N type alpha-1B [K04849]
  cacna1c (117249155): voltage-dependent L-type calcium channel subunit alpha-1C [K04850]
  cacna1da (117257145): calcium channel, voltage-dependent, L type, alpha 1D subunit, a isoform X1 [K04851]
  cacna1db (117258176): voltage-dependent L-type calcium channel subunit alpha-1D isoform X1 [K04851]
  cacna1ea (117253724): voltage-dependent calcium channel R type alpha-1E [K04852]
  117271803: voltage-dependent calcium channel R type alpha-1E [K04852]
  cacna1fb (117257982): calcium channel, voltage-dependent, L type, alpha 1F subunit [K04853]
  cacna1fa (117258407): voltage-dependent L-type calcium channel subunit alpha-1D [K04853]
  cacna1g (117247200): voltage-dependent calcium channel T type alpha-1G [K04854]
  cacna1ha (117269034): voltage-dependent calcium channel T type alpha-1H [K04855]
  117255300: voltage-dependent calcium channel T type alpha-1I [K04856]
  cacna1ia (117269085): voltage-dependent calcium channel T type alpha-1I [K04856]
  117251027: dihydropyridine-sensitive L-type skeletal muscle calcium channel subunit alpha-1-like [K04857]
  117258405: dihydropyridine-sensitive L-type skeletal muscle calcium channel subunit alpha-1-like [K04857]
  117256214: inositol 1,4,5-trisphosphate receptor type 1 isoform X1 [K04958]
  itpr1b (117257450): inositol 1,4,5-trisphosphate receptor type 1 isoform X1 [K04958]
  itpr2 (117261747): inositol 1,4,5-trisphosphate receptor type 2 isoform X1 [K04959]
  itpr3 (117257969): inositol 1,4,5-trisphosphate receptor type 3 [K04960]
  ryr1b (117259471): ryanodine receptor 1b isoform X1 [K04961]
  117267084: ryanodine receptor 1-like isoform X1 [K04961]
  ryr2a (117247214): ryanodine receptor 2-like isoform X1 [K04962]
  ryr2b (117248117): LOW QUALITY PROTEIN: ryanodine receptor 2 [K04962]
  117267239: ryanodine receptor 3 [K04963]
  ryr3 (117270695): ryanodine receptor 3 [K04963]
  mcoln1a (117255866): mucolipin 1 [K04992]
  117267839: mucolipin 1 [K04992]
  mcoln2 (117253887): mucolipin 2 [K04993]
  mcoln3b (117254217): mucolipin 3 [K04994]
  mcoln3a (117271930): mucolipin 3 [K04994]
  erbb2 (117247291): receptor tyrosine-protein kinase erbB-2 isoform X1 [K05083; EC 2.7.10.1]
  erbb3a (117257063): LOW QUALITY PROTEIN: receptor tyrosine-protein kinase erbB-3a [K05084; EC 2.7.10.1]
  erbb3b (117257630): receptor tyrosine-protein kinase erbB-3b [K05084; EC 2.7.10.1]
  117249751: receptor tyrosine-protein kinase erbB-4-like isoform X1 [K05085; EC 2.7.10.1]
  erbb4b (117250770): receptor tyrosine-protein kinase erbB-4 [K05085; EC 2.7.10.1]
  pdgfrb (117260792): platelet-derived growth factor receptor beta [K05089; EC 2.7.10.1]
  117270921: platelet-derived growth factor receptor beta-like isoform X1 [K05089; EC 2.7.10.1]
  fgfr2 (117248769): fibroblast growth factor receptor 2 isoform X1 [K05093; EC 2.7.10.1]
  fgfr3 (117267283): fibroblast growth factor receptor 3 isoform X1 [K05094; EC 2.7.10.1]
  fgfr4 (117267901): fibroblast growth factor receptor 4 [K05095; EC 2.7.10.1]
  kdrl (117255381): vascular endothelial growth factor receptor kdr-like [K05096; EC 2.7.10.1]
  flt1 (117264653): vascular endothelial growth factor receptor 1 isoform X1 [K05096; EC 2.7.10.1]
  flt4 (117261175): vascular endothelial growth factor receptor 3 isoform X1 [K05097; EC 2.7.10.1]
  kdr (117254002): LOW QUALITY PROTEIN: vascular endothelial growth factor receptor 2 [K05098; EC 2.7.10.1]
  met (117262484): hepatocyte growth factor receptor [K05099; EC 2.7.10.1]
  mst1rb (117256308): macrophage-stimulating protein receptor isoform X1 [K05100; EC 2.7.10.1]
  117257263: macrophage-stimulating protein receptor-like [K05100; EC 2.7.10.1]
  117251295: NT-3 growth factor receptor-like [K05101; EC 2.7.10.1]
  ntrk3b (117256475): NT-3 growth factor receptor isoform X1 [K05101; EC 2.7.10.1]
  ret (117248682): proto-oncogene tyrosine-protein kinase receptor Ret isoform X1 [K05126; EC 2.7.10.1]
  grin1b (117252569): glutamate receptor ionotropic, NMDA 1b [K05208]
  grin1a (117269746): glutamate receptor ionotropic, NMDA 1a isoform X1 [K05208]
  grin2aa (117268595): glutamate receptor ionotropic, NMDA 2A [K05209]
  grin2bb (117255465): glutamate receptor, ionotropic, N-methyl D-aspartate 2B, genome duplicate b isoform X1 [K05210]
  grin2ba (117268289): glutamate receptor ionotropic, NMDA 2B [K05210]
  117246681: glutamate receptor ionotropic, NMDA 2C [K05211]
  grin2ca (117268170): glutamate receptor, ionotropic, N-methyl D-aspartate 2Ca [K05211]
  grin2da (117263024): glutamate receptor ionotropic, NMDA 2D [K05212]
  grin2db (117266036): glutamate receptor ionotropic, NMDA 2D [K05212]
  grin3a (117269298): glutamate receptor ionotropic, NMDA 3A [K05213]
  grin3bb (117254075): glutamate receptor ionotropic, NMDA 3B [K05214]
  grin3ba (117267309): glutamate receptor ionotropic, NMDA 3B isoform X1 [K05214]
  p2rx1 (117247260): P2X purinoceptor 1 isoform X1 [K05215]
  p2rx2 (117253027): P2X purinoceptor 2 [K05216]
  p2rx3b (117255805): P2X purinoceptor 3b [K05217]
  p2rx3a (117260884): P2X purinoceptor 3a [K05217]
  p2rx4b (117253110): P2X purinoceptor 4b [K05218]
  117259081: P2X purinoceptor 5 [K05219]
  p2rx5 (117263807): P2X purinoceptor 5 [K05219]
  p2rx7 (117252095): P2X purinoceptor 7 [K05220]
  vegfba (117259938): vascular endothelial growth factor A [K05448]
  117266063: vascular endothelial growth factor A [K05448]
  vegfab (117270734): vascular endothelial growth factor A [K05448]
  vegfd (117252661): vascular endothelial growth factor C/D [K05449]
  117254787: vascular endothelial growth factor C/D [K05449]
  vegfc (117255017): vascular endothelial growth factor C/D [K05449]
  pdgfd (117259313): platelet derived growth factor C/D [K05450]
  pdgfc (117260587): platelet derived growth factor C/D [K05450]
  117252964: glial cell derived neurotrophic factor [K05452]
  gdnfa (117270053): glial cell derived neurotrophic factor [K05452]
  hgfa (117249132): hepatocyte growth factor [K05460]
  hgfb (117261655): hepatocyte growth factor [K05460]
  117247637: D(5)-like dopamine receptor [K05840]
  117248687: D(1)-like dopamine receptor [K05840]
  drd5a (117256628): D(1B) dopamine receptor [K05840]
  slc8a4b (117245790): sodium/calcium exchanger 1-like [K05849]
  slc8a4a (117246957): solute carrier family 8 member 4a [K05849]
  slc8a1b (117248541): sodium/calcium exchanger 1b isoform X1 [K05849]
  slc8a1a (117255567): sodium/calcium exchanger 1a isoform X1 [K05849]
  slc8a2b (117259628): sodium/calcium exchanger 2-like [K05849]
  slc8a2a (117261918): sodium/calcium exchanger 2-like [K05849]
  slc8a3 (117267254): sodium/calcium exchanger 3 isoform X1 [K05849]
  atp2b1a (117249502): plasma membrane calcium-transporting ATPase 1a isoform X1 [K05850; EC 7.2.2.10]
  117256551: plasma membrane calcium-transporting ATPase 1-like isoform X1 [K05850; EC 7.2.2.10]
  atp2b2 (117256931): plasma membrane calcium-transporting ATPase 2 [K05850; EC 7.2.2.10]
  atp2b3b (117258909): plasma membrane calcium-transporting ATPase 3b isoform X1 [K05850; EC 7.2.2.10]
  117262414: plasma membrane calcium-transporting ATPase 1-like isoform X1 [K05850; EC 7.2.2.10]
  pln2 (117254926): cardiac phospholamban [K05852]
  atp2a1l (117246849): ATPase sarcoplasmic/endoplasmic reticulum Ca2+ transporting 1, like isoform X1 [K05853; EC 7.2.2.10]
  atp2a2a (117253203): sarcoplasmic/endoplasmic reticulum calcium ATPase 2 isoform X1 [K05853; EC 7.2.2.10]
  si:dkey-28b4.8 (117255203): sarcoplasmic/endoplasmic reticulum calcium ATPase 2 [K05853; EC 7.2.2.10]
  atp2a3 (117268200): sarcoplasmic/endoplasmic reticulum calcium ATPase 1 isoform X1 [K05853; EC 7.2.2.10]
  atp2a1 (117268244): sarcoplasmic/endoplasmic reticulum calcium ATPase 1 isoform X1 [K05853; EC 7.2.2.10]
  atp2a2b (117269554): sarcoplasmic/endoplasmic reticulum calcium ATPase 2b [K05853; EC 7.2.2.10]
  plcd3b (117247633): 1-phosphatidylinositol 4,5-bisphosphate phosphodiesterase delta-3-A [K05857; EC 3.1.4.11]
  plcd4a (117249910): 1-phosphatidylinositol 4,5-bisphosphate phosphodiesterase delta-4 [K05857; EC 3.1.4.11]
  plcd4b (117251734): 1-phosphatidylinositol 4,5-bisphosphate phosphodiesterase delta-4 isoform X1 [K05857; EC 3.1.4.11]
  plcd1a (117264573): LOW QUALITY PROTEIN: 1-phosphatidylinositol 4,5-bisphosphate phosphodiesterase delta-1a [K05857; EC 3.1.4.11]
  plcd3a (117268902): 1-phosphatidylinositol 4,5-bisphosphate phosphodiesterase delta-3-A [K05857; EC 3.1.4.11]
  117272413: phosphatidylinositol phospholipase C, delta [K05857; EC 3.1.4.11]
  plcb3 (117245782): 1-phosphatidylinositol 4,5-bisphosphate phosphodiesterase beta-3 [K05858; EC 3.1.4.11]
  117247302: phosphatidylinositol phospholipase C, beta [K05858; EC 3.1.4.11]
  plcb2 (117266757): 1-phosphatidylinositol 4,5-bisphosphate phosphodiesterase beta-2 [K05858; EC 3.1.4.11]
  plcb1l (117270860): phosphatidylinositol phospholipase C, beta [K05858; EC 3.1.4.11]
  plcb4b (117271061): phosphatidylinositol phospholipase C, beta [K05858; EC 3.1.4.11]
  117250944: phosphatidylinositol phospholipase C, gamma-2 [K05859; EC 3.1.4.11]
  plcg2 (117262733): 1-phosphatidylinositol 4,5-bisphosphate phosphodiesterase gamma-2 [K05859; EC 3.1.4.11]
  plce1 (117247072): 1-phosphatidylinositol 4,5-bisphosphate phosphodiesterase epsilon-1 isoform X1 [K05860; EC 3.1.4.11]
  117262420: phosphatidylinositol phospholipase C, zeta [K05861; EC 3.1.4.11]
  vdac1 (117271469): voltage-dependent anion channel protein 1 [K05862]
  slc25a4 (117255609): ADP/ATP translocase 1 [K05863]
  slc25a5 (117265492): ADP/ATP translocase 2 [K05863]
  117268805: ADP/ATP translocase 3 [K05863]
  tnnc1a (117257805): troponin C type 1a (slow) [K05865]
  117258686: troponin C, slow skeletal and cardiac muscles-like [K05865]
  si:ch73-60h1.1 (117253336): calcium/calmodulin-dependent protein kinase type IV [K05869; EC 2.7.11.17]
  117255568: protein-tyrosine kinase 2-beta-like [K05871; EC 2.7.10.2]
  ptk2bb (117270872): protein tyrosine kinase 2 beta, b isoform X1 [K05871; EC 2.7.10.2]
  117248246: calcineurin subunit B type 1 [K06268]
  117250420: calcineurin subunit B type 1-like [K06268]
  ppp3r1b (117255882): calcineurin subunit B type 1b [K06268]
  phka1a (117245773): phosphorylase b kinase regulatory subunit alpha, skeletal muscle isoform isoform X1 [K07190]
  phka2 (117257295): phosphorylase b kinase regulatory subunit alpha, liver isoform isoform X1 [K07190]
  phkb (117260815): phosphorylase b kinase regulatory subunit beta isoform X1 [K07190]
  117254244: adenylate cyclase 1 [K08041; EC 4.6.1.1]
  117272452: adenylate cyclase 1 [K08041; EC 4.6.1.1]
  adcy2b (117263948): adenylate cyclase type 2b isoform X1 [K08042; EC 4.6.1.1]
  adcy2a (117265672): adenylate cyclase type 2 [K08042; EC 4.6.1.1]
  adcy3a (117264741): adenylate cyclase type 3 isoform X1 [K08043; EC 4.6.1.1]
  adcy3b (117271141): adenylate cyclase 3 [K08043; EC 4.6.1.1]
  adcy7 (117253092): adenylate cyclase type 7 isoform X1 [K08047; EC 4.6.1.1]
  117250016: adenylate cyclase 8 [K08048; EC 4.6.1.1]
  si:dkey-206f10.1 (117270489): adenylate cyclase type 8 [K08048; EC 4.6.1.1]
  adcy8 (117272061): adenylate cyclase type 8 isoform X1 [K08048; EC 4.6.1.1]
  adcy9a (117255130): adenylate cyclase type 9 isoform X1 [K08049; EC 4.6.1.1]
  adcy9b (117268794): adenylate cyclase 9 [K08049; EC 4.6.1.1]
  tgfa (117256790): transforming growth factor, alpha [K08774]
  camk1da (117249303): calcium/calmodulin-dependent protein kinase type 1D [K08794; EC 2.7.11.17]
  camk1b (117257165): calcium/calmodulin-dependent protein kinase type 1 isoform X1 [K08794; EC 2.7.11.17]
  117257426: calcium/calmodulin-dependent protein kinase type 1D-like [K08794; EC 2.7.11.17]
  camk1a (117257437): calcium/calmodulin-dependent protein kinase type 1 [K08794; EC 2.7.11.17]
  camk1gb (117257823): calcium/calmodulin-dependent protein kinase IGb [K08794; EC 2.7.11.17]
  camk1db (117262477): calcium\/calmodulin-dependent protein kinase 1Db [K08794; EC 2.7.11.17]
  ppifb (117247709): peptidyl-prolyl isomerase F (cyclophilin D) [K09565; EC 5.2.1.8]
  ppifa (117248540): peptidyl-prolyl isomerase F (cyclophilin D) [K09565; EC 5.2.1.8]
  tnnc2.1 (117258988): troponin C, skeletal muscle [K12042]
  tnnc2.2 (117258989): troponin C, skeletal muscle [K12042]
  nos1 (117252891): nitric-oxide synthase, brain [K13240; EC 1.14.13.39]
  pde1a (117251336): calcium/calmodulin-dependent 3',5'-cyclic nucleotide phosphodiesterase [K13755; EC 3.1.4.17]
  117256185: calcium/calmodulin-dependent 3',5'-cyclic nucleotide phosphodiesterase [K13755; EC 3.1.4.17]
  pde1ca (117264306): calcium/calmodulin-dependent 3',5'-cyclic nucleotide phosphodiesterase [K13755; EC 3.1.4.17]
  pde1cb (117272188): calcium/calmodulin-dependent 3',5'-cyclic nucleotide phosphodiesterase [K13755; EC 3.1.4.17]
  tpcn2 (117259807): two pore calcium channel protein 2 [K14077]
  117247157: voltage-dependent anion channel protein 2 [K15040]
  vdac2 (117248722): voltage-dependent anion channel protein 2 [K15040]
  vdac3 (117252600): voltage-dependent anion channel protein 3 [K15041]
  117269185: voltage-dependent anion channel protein 3 [K15041]
  tfeb (117257237): transcription factor EB isoform X1 [K15590]
  117253138: calcium release-activated calcium channel protein 1 [K16056]
  orai1b (117269664): calcium release-activated calcium channel protein 1 [K16056]
  orai2 (117247253): calcium release-activated calcium channel protein 2 [K16057]
  stim1a (117259625): stromal interaction molecule 1a isoform X1 [K16059]
  117271015: stromal interaction molecule 1-like isoform X1 [K16059]
  tpcn1 (117252535): two pore calcium channel protein 1 [K16896]
  nfatc2b (117256929): nuclear factor of activated T-cells, cytoplasmic 2-like [K17332]
  nfatc2a (117257667): nuclear factor of activated T-cells, cytoplasmic 2 isoform X1 [K17332]
  nfatc3a (117253198): nuclear factor of activated T-cells, cytoplasmic 3 isoform X1 [K17333]
  117261590: nuclear factor of activated T-cells, cytoplasmic 3-like [K17333]
  nfatc4 (117271588): nuclear factor of activated T-cells, cytoplasmic 4 [K17334]
  pdgfba (117255771): platelet-derived growth factor subunit B [K17386]
  stim2a (117256049): stromal interaction molecule 2 [K18196]
  stim2b (117272637): stromal interaction molecule 2 isoform X1 [K18196]
  fgf1a (117261259): fibroblast growth factor 1 [K18496]
  117265400: fibroblast growth factor 1 [K18496]
  fgf2 (117260751): fibroblast growth factor 2 [K18497]
  117254945: protein kinase C beta type-like isoform X1 [K19662; EC 2.7.11.13]
  prkcbb (117268140): protein kinase C beta type isoform X1 [K19662; EC 2.7.11.13]
  prkcg (117265709): protein kinase C alpha type [K19663; EC 2.7.11.13]
  mcu (117248297): calcium uniporter protein, mitochondrial isoform X2 [K20858]
  fgf23 (117249117): fibroblast growth factor 23 [K22428]
  117261611: fibroblast growth factor 23 [K22428]
  117247672: fibroblast growth factor 21 [K22429]
  fgf19 (117259568): fibroblast growth factor 19 [K22603]
  sln (117259094): sarcolipin [K22642]
  mst1 (117257082): hepatocyte growth factor-like protein [K23441]
  117249871: calsequestrin-2-like [K23445]
  117270345: triadin [K23449]
  casq1a (117271372): calsequestrin 1 [K23468]
  casq1b (117272653): calsequestrin 1 [K23468]
